MapMan bin: Phytohormone action > salicylic acid > transport > salicylic acid transporter (EDS5)
Species: Beta vulgaris
Database: MapMan bin assignment (PLAZA 5.0)
Identifier: 11.8.4.1
Parent bin: Phytohormone action > salicylic acid > transport

Genes assigned to this bin (1):
- EL10Ac9g21656
